DNA damage response > nucleotide excision repair (NER) > multi-functional TFIIh complex
Oryza sativa Japonica Group, MapMan bin assignment (MapMan store resource 541)

Identifier: 14.6.3
Parent bin: DNA damage response > nucleotide excision repair (NER)
Child terms with annotated genes: DNA damage response > nucleotide excision repair (NER) > multi-functional TFIIh complex > CAK kinase module (4); DNA damage response > nucleotide excision repair (NER) > multi-functional TFIIh complex > core module (8)

DNA damage response > nucleotide excision repair (NER) > multi-functional TFIIh complex > CAK kinase module (4):
- LOC4334040 (cyclin-H1-1-like)
- LOC4338689 (cyclin-dependent kinase D-1-like)
- LOC4340268 (uncharacterized LOC4340268)
- LOC4350497 (uncharacterized LOC4350497)

DNA damage response > nucleotide excision repair (NER) > multi-functional TFIIh complex > core module (8):
- LOC4336358 (general transcription factor IIH subunit 2)
- LOC4345313 (general transcription and DNA repair factor IIH subunit TFB1-1)
- LOC4337426 (general transcription and DNA repair factor IIH subunit TFB2)
- LOC4343686 (general transcription and DNA repair factor IIH subunit TFB5)
- LOC4337788 (general transcription and DNA repair factor IIH helicase subunit XPD)
- LOC4328152 (general transcription and DNA repair factor IIH subunit TFB4)
- LOC4325640 (general transcription and DNA repair factor IIH helicase/translocase subunit XPB1)
- LOC4338052 (general transcription and DNA repair factor IIH subunit TFB5)
